Nucleotide metabolism > pyrimidines > de novo biosynthesis > aspartate transcarbamoylase
Asparagus officinalis, MapMan bin assignment (PLAZA 5.0)

Identifier: 6.2.1.2
Parent bin: Nucleotide metabolism > pyrimidines > de novo biosynthesis

Genes assigned to this bin (2):
- evm.TU.AsparagusV1_01.1833.V1.1
- evm.TU.AsparagusV1_10.792.V1.1
